# Other glycan degradation - Companilactobacillus zhachilii
KEGG pathway lzh00511
Organism: Companilactobacillus zhachilii (Prokaryotes > Bacteria > Bacilli > Companilactobacillus)
Projected from a reference pathway through KEGG orthologs, so not all of it need apply to this organism.
Class: Metabolism > Glycan biosynthesis and metabolism

Genes:
  D1B17_03515: alpha-L-fucosidase [K01206; EC 3.2.1.51]
  D1B17_03520: N(4)-(beta-N-acetylglucosaminyl)-L-asparaginase [K01444; EC 3.5.1.26]
